Organism: Brassica oleracea
Source: MapMan bin assignment (PLAZA 5.0) (part 2 of 3)

Transcriptional regulation, continued:
BolC3t15812H, BolC3t15839H, BolC3t15848H, BolC3t15872H, BolC3t15897H, BolC3t15919H, BolC3t15921H, BolC3t15926H, BolC3t15936H, BolC3t15960H, BolC3t16065H, BolC3t16123H, BolC3t16158H, BolC3t16178H, BolC3t16190H, BolC3t16199H, BolC3t16201H, BolC3t16222H, BolC3t16225H, BolC3t16245H, BolC3t16256H, BolC3t16257H, BolC3t16281H, BolC3t16297H, BolC3t16307H,
BolC3t16326H, BolC3t16396H, BolC3t16408H, BolC3t16452H, BolC3t16460H, BolC3t16480H, BolC3t16493H, BolC3t16500H, BolC3t16505H, BolC3t16545H, BolC3t16571H, BolC3t16597H, BolC3t16631H, BolC3t16640H, BolC3t16646H, BolC3t16693H, BolC3t16724H, BolC3t16725H, BolC3t16728H, BolC3t16765H, BolC3t16812H, BolC3t16830H, BolC3t16864H, BolC3t16870H, BolC3t16873H,
BolC3t16879H, BolC3t16924H, BolC3t16934H, BolC3t16940H, BolC3t16942H, BolC3t16948H, BolC3t17008H, BolC3t17031H, BolC3t17033H, BolC3t17045H, BolC3t17048H, BolC3t17073H, BolC3t17076H, BolC3t17122H, BolC3t17126H, BolC3t17127H, BolC3t17132H, BolC3t17133H, BolC3t17177H, BolC3t17184H, BolC3t17195H, BolC3t17219H, BolC3t17224H, BolC3t17240H, BolC3t17248H,
BolC3t17288H, BolC3t17318H, BolC3t17324H, BolC3t17336H, BolC3t17391H, BolC3t17414H, BolC3t17416H, BolC3t17417H, BolC3t17424H, BolC3t17444H, BolC3t17447H, BolC3t17448H, BolC3t17450H, BolC3t17538H, BolC3t17540H, BolC3t17544H, BolC3t17547H, BolC3t17567H, BolC3t17572H, BolC3t17587H, BolC3t17595H, BolC3t17597H, BolC3t17601H, BolC3t17621H, BolC3t17645H,
BolC3t17668H, BolC3t17698H, BolC3t17707H, BolC3t17804H, BolC3t17810H, BolC3t17860H, BolC3t17866H, BolC3t17890H, BolC3t17980H, BolC3t18019H, BolC3t18026H, BolC3t18036H, BolC3t18057H, BolC3t18061H, BolC3t18078H, BolC3t18144H, BolC3t18160H, BolC3t18169H, BolC3t18173H, BolC3t18188H, BolC3t18214H, BolC3t18233H, BolC3t18235H, BolC3t18244H, BolC3t18253H,
BolC3t18274H, BolC3t18276H, BolC3t18281H, BolC3t18293H, BolC3t18296H, BolC3t18299H, BolC3t18307H, BolC3t18323H, BolC3t18336H, BolC3t18342H, BolC3t18345H, BolC3t18361H, BolC3t18365H, BolC3t18367H, BolC3t18368H, BolC3t18370H, BolC3t18397H, BolC3t18401H, BolC3t18427H, BolC3t18434H, BolC3t18454H, BolC3t18484H, BolC3t18523H, BolC3t18551H, BolC3t18581H,
BolC3t18583H, BolC3t18586H, BolC3t18611H, BolC3t18696H, BolC3t18701H, BolC3t18706H, BolC3t18714H, BolC3t18719H, BolC3t18762H, BolC3t18763H, BolC3t18776H, BolC3t18779H, BolC3t18810H, BolC3t18977H, BolC3t19156H, BolC3t19171H, BolC3t19179H, BolC3t19243H, BolC3t19248H, BolC3t19297H, BolC3t19301H, BolC3t19347H, BolC3t19348H, BolC3t19471H, BolC3t19476H,
BolC3t19491H, BolC3t19508H, BolC3t19529H, BolC3t19551H, BolC3t19581H, BolC3t19591H, BolC3t19593H, BolC3t19606H, BolC3t19611H, BolC3t19623H, BolC3t19628H, BolC3t19655H, BolC3t19662H, BolC3t19695H, BolC3t19700H, BolC3t19705H, BolC3t19718H, BolC3t19734H, BolC3t19751H, BolC3t19752H, BolC3t19757H, BolC3t19761H, BolC3t19780H, BolC3t19792H, BolC3t19812H,
BolC3t19824H, BolC3t19884H, BolC3t19897H, BolC3t19903H, BolC3t19924H, BolC3t19972H, BolC3t19994H, BolC3t19996H, BolC3t19998H, BolC3t20012H, BolC3t20038H, BolC3t20041H, BolC3t20092H, BolC3t20111H, BolC3t20134H, BolC3t20140H, BolC3t20147H, BolC3t20159H, BolC3t20164H, BolC3t20168H, BolC3t20201H, BolC3t20207H, BolC3t20223H, BolC3t20230H, BolC3t20244H,
BolC3t20245H, BolC3t20261H, BolC3t20265H, BolC3t20269H, BolC3t20317H, BolC3t20356H, BolC3t20410H, BolC3t20417H, BolC3t20423H, BolC3t20424H, BolC3t20425H, BolC3t20433H, BolC3t20434H, BolC3t20435H, BolC3t20590H, BolC3t20612H, BolC3t20616H, BolC3t20636H, BolC3t20637H, BolC3t20640H, BolC3t20644H, BolC3t20651H, BolC3t20708H, BolC3t20721H, BolC3t20738H,
BolC3t20761H, BolC3t20775H, BolC3t20778H, BolC3t20781H, BolC3t20815H, BolC3t20847H, BolC3t20852H, BolC3t20855H, BolC3t20871H, BolC3t20924H, BolC3t20952H, BolC3t20986H, BolC3t20989H, BolC3t20992H, BolC3t20997H, BolC3t21002H, BolC3t21021H, BolC3t21027H, BolC3t21028H, BolC3t21071H, BolC3t21078H, BolC3t21083H, BolC3t21090H, BolC3t21098H, BolC3t21152H,
BolC3t21183H, BolC3t21196H, BolC3t21210H, BolC3t21279H, BolC3t21325H, BolC3t21326H, BolC3t21342H, BolC3t21347H, BolC3t21370H, BolC3t21393H, BolC3t21395H, BolC3t21433H, BolC3t21462H, BolC3t21501H, BolC3t21514H, BolC3t21522H, BolC3t21523H, BolC3t21540H, BolC3t21584H, BolC3t21598H, BolC3t21599H, BolC3t21600H, BolC3t21634H, BolC3t21642H, BolC3t21646H,
BolC4t21651H, BolC4t21655H, BolC4t21656H, BolC4t21695H, BolC4t21696H, BolC4t21707H, BolC4t21712H, BolC4t21714H, BolC4t21727H, BolC4t21744H, BolC4t21763H, BolC4t21764H, BolC4t21766H, BolC4t21772H, BolC4t21780H, BolC4t21788H, BolC4t21793H, BolC4t21794H, BolC4t21796H, BolC4t21805H, BolC4t21806H, BolC4t21821H, BolC4t21824H, BolC4t21850H, BolC4t21854H,
BolC4t21858H, BolC4t21861H, BolC4t21868H, BolC4t21881H, BolC4t21886H, BolC4t21888H, BolC4t21907H, BolC4t21928H, BolC4t21955H, BolC4t21973H, BolC4t21978H, BolC4t21979H, BolC4t21990H, BolC4t21992H, BolC4t21993H, BolC4t21994H, BolC4t22017H, BolC4t22021H, BolC4t22043H, BolC4t22047H, BolC4t22051H, BolC4t22058H, BolC4t22060H, BolC4t22084H, BolC4t22199H,
BolC4t22204H, BolC4t22213H, BolC4t22215H, BolC4t22222H, BolC4t22261H, BolC4t22262H, BolC4t22263H, BolC4t22281H, BolC4t22282H, BolC4t22289H, BolC4t22294H, BolC4t22301H, BolC4t22314H, BolC4t22336H, BolC4t22341H, BolC4t22351H, BolC4t22376H, BolC4t22379H, BolC4t22393H, BolC4t22394H, BolC4t22395H, BolC4t22467H, BolC4t22495H, BolC4t22547H, BolC4t22552H,
BolC4t22567H, BolC4t22618H, BolC4t22631H, BolC4t22635H, BolC4t22651H, BolC4t22668H, BolC4t22701H, BolC4t22711H, BolC4t22737H, BolC4t22748H, BolC4t22756H, BolC4t22803H, BolC4t22811H, BolC4t22817H, BolC4t22834H, BolC4t22854H, BolC4t22858H, BolC4t22859H, BolC4t22861H, BolC4t22869H, BolC4t22870H, BolC4t22878H, BolC4t22890H, BolC4t22914H, BolC4t22922H,
BolC4t22935H, BolC4t22938H, BolC4t22943H, BolC4t22977H, BolC4t22982H, BolC4t22983H, BolC4t22992H, BolC4t22994H, BolC4t23009H, BolC4t23014H, BolC4t23089H, BolC4t23090H, BolC4t23093H, BolC4t23095H, BolC4t23116H, BolC4t23118H, BolC4t23119H, BolC4t23131H, BolC4t23213H, BolC4t23252H, BolC4t23270H, BolC4t23279H, BolC4t23288H, BolC4t23299H, BolC4t23337H,
BolC4t23339H, BolC4t23352H, BolC4t23373H, BolC4t23425H, BolC4t23426H, BolC4t23437H, BolC4t23448H, BolC4t23450H, BolC4t23452H, BolC4t23454H, BolC4t23463H, BolC4t23528H, BolC4t23547H, BolC4t23550H, BolC4t23554H, BolC4t23564H, BolC4t23573H, BolC4t23639H, BolC4t23707H, BolC4t23708H, BolC4t23748H, BolC4t23768H, BolC4t23771H, BolC4t23778H, BolC4t23787H,
BolC4t23807H, BolC4t23812H, BolC4t23833H, BolC4t23837H, BolC4t23871H, BolC4t23925H, BolC4t23957H, BolC4t24006H, BolC4t24179H, BolC4t24201H, BolC4t24311H, BolC4t24375H, BolC4t24455H, BolC4t24546H, BolC4t24593H, BolC4t24611H, BolC4t24635H, BolC4t24642H, BolC4t24671H, BolC4t24689H, BolC4t24692H, BolC4t24693H, BolC4t24710H, BolC4t24753H, BolC4t24756H,
BolC4t24761H, BolC4t24789H, BolC4t24916H, BolC4t24930H, BolC4t24939H, BolC4t24941H, BolC4t24947H, BolC4t24981H, BolC4t25008H, BolC4t25017H, BolC4t25030H, BolC4t25035H, BolC4t25060H, BolC4t25090H, BolC4t25107H, BolC4t25119H, BolC4t25139H, BolC4t25195H, BolC4t25206H, BolC4t25216H, BolC4t25230H, BolC4t25237H, BolC4t25247H, BolC4t25248H, BolC4t25250H,
BolC4t25267H, BolC4t25311H, BolC4t25369H, BolC4t25382H, BolC4t25387H, BolC4t25463H, BolC4t25493H, BolC4t25575H, BolC4t25678H, BolC4t25679H, BolC4t25683H, BolC4t25702H, BolC4t25709H, BolC4t25721H, BolC4t25742H, BolC4t25765H, BolC4t25807H, BolC4t25817H, BolC4t25847H, BolC4t25929H, BolC4t25976H, BolC4t25978H, BolC4t25983H, BolC4t26083H, BolC4t26114H,
BolC4t26184H, BolC4t26191H, BolC4t26207H, BolC4t26223H, BolC4t26226H, BolC4t26255H, BolC4t26260H, BolC4t26261H, BolC4t26262H, BolC4t26263H, BolC4t26277H, BolC4t26296H, BolC4t26299H, BolC4t26301H, BolC4t26317H, BolC4t26323H, BolC4t26324H, BolC4t26337H, BolC4t26401H, BolC4t26408H, BolC4t26424H, BolC4t26437H, BolC4t26448H, BolC4t26518H, BolC4t26529H,
BolC4t26592H, BolC4t26641H, BolC4t26643H, BolC4t26656H, BolC4t26674H, BolC4t26696H, BolC4t26716H, BolC4t26730H, BolC4t26741H, BolC4t26754H, BolC4t26762H, BolC4t26763H, BolC4t26764H, BolC4t26782H, BolC4t26783H, BolC4t26791H, BolC4t26826H, BolC4t26829H, BolC4t26833H, BolC4t26858H, BolC4t26859H, BolC4t26868H, BolC4t26916H, BolC4t26934H, BolC4t26955H,
BolC4t26968H, BolC4t26974H, BolC4t26975H, BolC4t26976H, BolC4t26977H, BolC4t26979H, BolC4t26980H, BolC4t26998H, BolC4t27018H, BolC4t27054H, BolC4t27066H, BolC4t27097H, BolC4t27116H, BolC4t27241H, BolC4t27254H, BolC4t27260H, BolC4t27289H, BolC4t27290H, BolC4t27299H, BolC4t27301H, BolC4t27314H, BolC4t27328H, BolC4t27345H, BolC4t27393H, BolC4t27413H,
BolC4t27427H, BolC4t27433H, BolC4t27441H, BolC4t27472H, BolC4t27481H, BolC4t27557H, BolC4t27561H, BolC4t27562H, BolC4t27563H, BolC4t27574H, BolC4t27576H, BolC4t27592H, BolC4t27593H, BolC4t27599H, BolC4t27600H, BolC4t27608H, BolC4t27609H, BolC4t27659H, BolC4t27672H, BolC4t27703H, BolC4t27717H, BolC4t27778H, BolC4t27787H, BolC4t27793H, BolC4t27794H,
BolC4t27802H, BolC4t27813H, BolC4t27818H, BolC4t27827H, BolC4t27843H, BolC4t27859H, BolC4t27864H, BolC4t27875H, BolC4t27876H, BolC4t27889H, BolC4t27901H, BolC4t27909H, BolC4t27921H, BolC4t27943H, BolC4t27976H, BolC4t27986H, BolC4t27988H, BolC4t27989H, BolC4t27991H, BolC4t28006H, BolC4t28011H, BolC4t28017H, BolC4t28021H, BolC4t28028H, BolC4t28045H,
BolC4t28051H, BolC4t28060H, BolC4t28094H, BolC4t28108H, BolC4t28120H, BolC4t28135H, BolC4t28147H, BolC4t28173H, BolC4t28286H, BolC4t28292H, BolC4t28297H, BolC4t28311H, BolC4t28320H, BolC4t28332H, BolC4t28333H, BolC4t28344H, BolC4t28350H, BolC4t28351H, BolC4t28375H, BolC4t28381H, BolC4t28383H, BolC4t28389H, BolC4t28397H, BolC4t28442H, BolC4t28454H,
BolC4t28458H, BolC4t28466H, BolC4t28467H, BolC4t28468H, BolC4t28469H, BolC4t28489H, BolC4t28495H, BolC4t28498H, BolC4t28501H, BolC4t28506H, BolC4t28518H, BolC4t28534H, BolC4t28550H, BolC4t28592H, BolC4t28624H, BolC4t28631H, BolC4t28634H, BolC4t28637H, BolC4t28642H, BolC4t28646H, BolC4t28650H, BolC4t28659H, BolC4t28660H, BolC4t28661H, BolC4t28665H,
BolC4t28674H, BolC4t28683H, BolC4t28687H, BolC4t28702H, BolC4t28704H, BolC4t28707H, BolC4t28713H, BolC4t28720H, BolC4t28728H, BolC4t28732H, BolC4t28737H, BolC4t28748H, BolC4t28753H, BolC4t28762H, BolC4t28768H, BolC4t28782H, BolC5t28797H, BolC5t28798H, BolC5t28818H, BolC5t28824H, BolC5t28839H, BolC5t28855H, BolC5t28856H, BolC5t28862H, BolC5t28872H,
BolC5t28876H, BolC5t28878H, BolC5t28879H, BolC5t28881H, BolC5t28882H, BolC5t28883H, BolC5t28885H, BolC5t28893H, BolC5t28945H, BolC5t28965H, BolC5t28976H, BolC5t28993H, BolC5t28996H, BolC5t29005H, BolC5t29007H, BolC5t29037H, BolC5t29098H, BolC5t29125H, BolC5t29152H, BolC5t29156H, BolC5t29176H, BolC5t29185H, BolC5t29191H, BolC5t29203H, BolC5t29207H,
BolC5t29209H, BolC5t29217H, BolC5t29220H, BolC5t29221H, BolC5t29226H, BolC5t29324H, BolC5t29335H, BolC5t29357H, BolC5t29362H, BolC5t29364H, BolC5t29394H, BolC5t29408H, BolC5t29417H, BolC5t29447H, BolC5t29457H, BolC5t29462H, BolC5t29477H, BolC5t29478H, BolC5t29484H, BolC5t29507H, BolC5t29508H, BolC5t29530H, BolC5t29559H, BolC5t29576H, BolC5t29581H,
BolC5t29582H, BolC5t29584H, BolC5t29588H, BolC5t29607H, BolC5t29634H, BolC5t29635H, BolC5t29641H, BolC5t29653H, BolC5t29710H, BolC5t29712H, BolC5t29752H, BolC5t29754H, BolC5t29755H, BolC5t29777H, BolC5t29788H, BolC5t29806H, BolC5t29811H, BolC5t29842H, BolC5t29879H, BolC5t29887H, BolC5t29906H, BolC5t29918H, BolC5t29967H, BolC5t29968H, BolC5t29978H,
BolC5t29988H, BolC5t29996H, BolC5t29998H, BolC5t30000H, BolC5t30008H, BolC5t30087H, BolC5t30123H, BolC5t30157H, BolC5t30158H, BolC5t30192H, BolC5t30199H, BolC5t30286H, BolC5t30318H, BolC5t30330H, BolC5t30359H, BolC5t30366H, BolC5t30384H, BolC5t30400H, BolC5t30401H, BolC5t30409H, BolC5t30412H, BolC5t30423H, BolC5t30428H, BolC5t30457H, BolC5t30464H,
BolC5t30465H, BolC5t30480H, BolC5t30498H, BolC5t30521H, BolC5t30529H, BolC5t30541H, BolC5t30542H, BolC5t30627H, BolC5t30655H, BolC5t30656H, BolC5t30666H, BolC5t30670H, BolC5t30715H, BolC5t30727H, BolC5t30799H, BolC5t30810H, BolC5t30829H, BolC5t30854H, BolC5t30867H, BolC5t30871H, BolC5t30886H, BolC5t30962H, BolC5t30970H, BolC5t31090H, BolC5t31136H,
BolC5t31143H, BolC5t31149H, BolC5t31150H, BolC5t31152H, BolC5t31165H, BolC5t31177H, BolC5t31180H, BolC5t31215H, BolC5t31218H, BolC5t31229H, BolC5t31235H, BolC5t31250H, BolC5t31255H, BolC5t31270H, BolC5t31318H, BolC5t31325H, BolC5t31326H, BolC5t31363H, BolC5t31364H, BolC5t31396H, BolC5t31415H, BolC5t31429H, BolC5t31431H, BolC5t31441H, BolC5t31450H,
BolC5t31463H, BolC5t31470H, BolC5t31487H, BolC5t31506H, BolC5t31528H, BolC5t31565H, BolC5t31583H, BolC5t31589H, BolC5t31621H, BolC5t31635H, BolC5t31655H, BolC5t31679H, BolC5t31680H, BolC5t31701H, BolC5t31752H, BolC5t31759H, BolC5t31765H, BolC5t31771H, BolC5t31833H, BolC5t31851H, BolC5t31856H, BolC5t31879H, BolC5t31891H, BolC5t31895H, BolC5t31901H,
BolC5t31909H, BolC5t31944H, BolC5t31958H, BolC5t32020H, BolC5t32028H, BolC5t32029H, BolC5t32070H, BolC5t32123H, BolC5t32130H, BolC5t32166H, BolC5t32177H, BolC5t32194H, BolC5t32224H, BolC5t32234H, BolC5t32354H, BolC5t32378H, BolC5t32391H, BolC5t32408H, BolC5t32472H, BolC5t32498H, BolC5t32527H, BolC5t32540H, BolC5t32553H, BolC5t32569H, BolC5t32642H,
BolC5t32719H, BolC5t32770H, BolC5t32774H, BolC5t32775H, BolC5t32866H, BolC5t32872H, BolC5t32943H, BolC5t32947H, BolC5t32954H, BolC5t32984H, BolC5t32997H, BolC5t33026H, BolC5t33044H, BolC5t33047H, BolC5t33052H, BolC5t33063H, BolC5t33081H, BolC5t33124H, BolC5t33202H, BolC5t33235H, BolC5t33253H, BolC5t33278H, BolC5t33280H, BolC5t33304H, BolC5t33375H,
BolC5t33377H, BolC5t33421H, BolC5t33435H, BolC5t33462H, BolC5t33563H, BolC5t33569H, BolC5t33579H, BolC5t33602H, BolC5t33613H, BolC5t33654H, BolC5t33675H, BolC5t33688H, BolC5t33692H, BolC5t33698H, BolC5t33699H, BolC5t33701H, BolC5t33712H, BolC5t33763H, BolC5t33774H, BolC5t33795H, BolC5t33837H, BolC5t33850H, BolC5t33852H, BolC5t33878H, BolC5t33882H,
BolC5t33888H, BolC5t33892H, BolC5t33901H, BolC5t33918H, BolC5t33993H, BolC5t34036H, BolC5t34045H, BolC5t34057H, BolC5t34060H, BolC5t34062H, BolC5t34101H, BolC5t34163H, BolC5t34170H, BolC5t34186H, BolC5t34187H, BolC5t34192H, BolC5t34220H, BolC5t34231H, BolC5t34236H, BolC5t34277H, BolC5t34304H, BolC5t34334H, BolC5t34346H, BolC5t34348H, BolC5t34361H,
BolC5t34362H, BolC5t34364H, BolC5t34365H, BolC5t34368H, BolC5t34401H, BolC5t34413H, BolC5t34414H, BolC5t34461H, BolC5t34493H, BolC5t34498H, BolC5t34515H, BolC5t34566H, BolC5t34621H, BolC5t34636H, BolC5t34651H, BolC5t34725H, BolC5t34733H, BolC5t34740H, BolC5t34744H, BolC5t34772H, BolC5t34798H, BolC5t34799H, BolC5t34804H, BolC5t34893H, BolC5t34915H,
BolC5t34923H, BolC5t34934H, BolC5t34953H, BolC5t34954H, BolC5t34956H, BolC5t34988H, BolC5t35002H, BolC5t35023H, BolC5t35030H, BolC5t35046H, BolC5t35051H, BolC5t35062H, BolC5t35066H, BolC5t35090H, BolC5t35104H, BolC5t35105H, BolC5t35114H, BolC5t35119H, BolC5t35126H, BolC5t35140H, BolC5t35151H, BolC5t35158H, BolC6t35168H, BolC6t35280H, BolC6t35292H,
BolC6t35310H, BolC6t35333H, BolC6t35350H, BolC6t35372H, BolC6t35422H, BolC6t35429H, BolC6t35430H, BolC6t35438H, BolC6t35451H, BolC6t35452H, BolC6t35453H, BolC6t35483H, BolC6t35518H, BolC6t35560H, BolC6t35563H, BolC6t35573H, BolC6t35592H, BolC6t35593H, BolC6t35597H, BolC6t35670H, BolC6t35680H, BolC6t35685H, BolC6t35686H, BolC6t35702H, BolC6t35707H,
BolC6t35708H, BolC6t35743H, BolC6t35747H, BolC6t35751H, BolC6t35758H, BolC6t35778H, BolC6t35779H, BolC6t35828H, BolC6t35935H, BolC6t35937H, BolC6t35971H, BolC6t35973H, BolC6t36057H, BolC6t36067H, BolC6t36132H, BolC6t36134H, BolC6t36169H, BolC6t36184H, BolC6t36189H, BolC6t36253H, BolC6t36272H, BolC6t36279H, BolC6t36288H, BolC6t36315H, BolC6t36371H,
BolC6t36427H, BolC6t36486H, BolC6t36583H, BolC6t36628H, BolC6t36632H, BolC6t36653H, BolC6t36723H, BolC6t36747H, BolC6t36755H, BolC6t36813H, BolC6t36863H, BolC6t36869H, BolC6t36876H, BolC6t36877H, BolC6t36880H, BolC6t36881H, BolC6t36910H, BolC6t36926H, BolC6t36966H, BolC6t36972H, BolC6t37072H, BolC6t37075H, BolC6t37080H, BolC6t37083H, BolC6t37100H,
BolC6t37137H, BolC6t37138H, BolC6t37143H, BolC6t37152H, BolC6t37168H, BolC6t37176H, BolC6t37240H, BolC6t37262H, BolC6t37288H, BolC6t37302H, BolC6t37304H, BolC6t37345H, BolC6t37393H, BolC6t37411H, BolC6t37420H, BolC6t37435H, BolC6t37469H, BolC6t37474H, BolC6t37524H, BolC6t37525H, BolC6t37534H, BolC6t37549H, BolC6t37561H, BolC6t37562H, BolC6t37578H,
BolC6t37591H, BolC6t37598H, BolC6t37618H, BolC6t37627H, BolC6t37636H, BolC6t37648H, BolC6t37651H, BolC6t37658H, BolC6t37667H, BolC6t37670H, BolC6t37671H, BolC6t37719H, BolC6t37736H, BolC6t37757H, BolC6t37783H, BolC6t37791H, BolC6t37824H, BolC6t37840H, BolC6t37845H, BolC6t37850H, BolC6t37856H, BolC6t37860H, BolC6t37887H, BolC6t37897H, BolC6t37902H,
BolC6t37908H, BolC6t37932H, BolC6t37963H, BolC6t37969H, BolC6t37970H, BolC6t37982H, BolC6t37997H, BolC6t38025H, BolC6t38045H, BolC6t38054H, BolC6t38082H, BolC6t38112H, BolC6t38122H, BolC6t38140H, BolC6t38150H, BolC6t38162H, BolC6t38219H, BolC6t38233H, BolC6t38241H, BolC6t38275H, BolC6t38303H, BolC6t38304H, BolC6t38319H, BolC6t38326H, BolC6t38375H,
BolC6t38378H, BolC6t38382H, BolC6t38383H, BolC6t38388H, BolC6t38393H, BolC6t38394H, BolC6t38407H, BolC6t38419H, BolC6t38434H, BolC6t38435H, BolC6t38440H, BolC6t38451H, BolC6t38500H, BolC6t38520H, BolC6t38558H, BolC6t38599H, BolC6t38600H, BolC6t38603H, BolC6t38671H, BolC6t38679H, BolC6t38700H, BolC6t38708H, BolC6t38720H, BolC6t38757H, BolC6t38771H,
BolC6t38779H, BolC6t38791H, BolC6t38792H, BolC6t38793H, BolC6t38805H, BolC6t38814H, BolC6t38819H, BolC6t38823H, BolC6t38834H, BolC6t38858H, BolC6t38861H, BolC6t38876H, BolC6t38879H, BolC6t38883H, BolC6t38891H, BolC6t38928H, BolC6t38937H, BolC6t38944H, BolC6t38974H, BolC6t38975H, BolC6t39009H, BolC6t39033H, BolC6t39050H, BolC6t39058H, BolC6t39061H,
BolC6t39070H, BolC6t39102H, BolC6t39121H, BolC6t39134H, BolC6t39142H, BolC6t39194H, BolC6t39226H, BolC6t39241H, BolC6t39245H, BolC6t39248H, BolC6t39258H, BolC6t39261H, BolC6t39283H, BolC6t39286H, BolC6t39305H, BolC6t39307H, BolC6t39319H, BolC6t39321H, BolC6t39342H, BolC6t39350H, BolC6t39357H, BolC6t39359H, BolC6t39360H, BolC6t39366H, BolC6t39370H,
BolC6t39391H, BolC6t39401H, BolC6t39402H, BolC6t39405H, BolC6t39408H, BolC6t39415H, BolC6t39418H, BolC6t39422H, BolC6t39430H, BolC6t39433H, BolC6t39537H, BolC6t39561H, BolC6t39612H, BolC6t39616H, BolC6t39621H, BolC6t39654H, BolC6t39664H, BolC6t39683H, BolC6t39716H, BolC6t39717H, BolC6t39749H, BolC6t39751H, BolC6t39794H, BolC6t39798H, BolC6t39823H

MapMan bin: RNA biosynthesis
Identifier: 15
Child terms with annotated genes: RNA biosynthesis > DNA-dependent RNA polymerase (Pol) complexes (60); RNA biosynthesis > RNA polymerase I-dependent transcription (14); RNA biosynthesis > RNA polymerase II-dependent transcription (281); RNA biosynthesis > RNA polymerase III-dependent transcription (39); RNA biosynthesis > transcriptional regulation (3393); RNA biosynthesis > organelle machinery (95)
